A KEGG organism pathway
Organism: Lineus longissimus (bootlace worm) (Eukaryotes > Animals > other Protostomes > Ribbon worms)
Genes are placed on KEGG's reference pathway by orthology. The organism may not use every step.

Reaction sequence 1
Step 1: Uracil <=> 5,6-Dihydrouracil. 5,6-Dihydrouracil + NADP+ <=> Uracil + NADPH + H+ (R00978, EC 1.3.1.2). Catalysed by dihydropyrimidine dehydrogenase (NADP+): 135486414.
Step 2: 5,6-Dihydrouracil <=> 3-Ureidopropionate. 5,6-Dihydrouracil + H2O <=> 3-Ureidopropionate (R02269, EC 3.5.2.2). Catalysed by dihydropyrimidinase: 135493038, 135502336.
Step 3: 3-Ureidopropionate <=> beta-Alanine. 3-Ureidopropionate + H2O <=> beta-Alanine + CO2 + Ammonia (R00905, EC 3.5.1.6). Catalysed by beta-ureidopropionase: 135482583.
Step 4: New starting compound: Thymine => (R)-5,6-Dihydrothymine. (R)-5,6-Dihydrothymine + NADP+ <=> Thymine + NADPH + H+ (R01415, EC 1.3.1.2). Catalysed by dihydropyrimidine dehydrogenase (NADP+): 135486414.
Step 5: (R)-5,6-Dihydrothymine => (R)-3-Ureidoisobutyrate. (R)-5,6-Dihydrothymine + H2O <=> (R)-3-Ureidoisobutyrate (R03055, EC 3.5.2.2). Catalysed by dihydropyrimidinase: 135493038, 135502336.
Step 6: (R)-3-Ureidoisobutyrate => (R)-3-Amino-2-methylpropanoate. (R)-3-Ureidoisobutyrate + H2O <=> (R)-3-Amino-2-methylpropanoate + CO2 + Ammonia (R04666, EC 3.5.1.6). Catalysed by beta-ureidopropionase: 135482583.

Reaction sequence 2 (genes listed for only part of it)
Step 1: Propanoyl-CoA <=> Propenoyl-CoA. Electron-transferring flavoprotein + Propanoyl-CoA <=> Reduced electron-transferring flavoprotein + Propenoyl-CoA (R04432, EC 1.3.8.1). Catalysed by butyryl-CoA dehydrogenase: 135483850.
Step 2: Propenoyl-CoA <=> 3-Hydroxypropionyl-CoA. 3-Hydroxypropionyl-CoA <=> Propenoyl-CoA + H2O (R03045, EC 4.2.1.17). Catalysed by enoyl-CoA hydratase: 135493993; enoyl-CoA hydratase / long-chain 3-hydroxyacyl-CoA dehydrogenase: 135486866.
Step 3: 3-Hydroxypropionyl-CoA <=> 3-Hydroxypropanoate. 3-Hydroxypropanoate + CoA <=> 3-Hydroxypropionyl-CoA + H2O (R03158, EC 3.1.2.4). Catalysed by 3-hydroxyisobutyryl-CoA hydrolase: 135498133.
Step 4: 3-Hydroxypropanoate <=> 3-Oxopropanoate. Reaction R01608. No gene is listed for this step.
Step 5: 3-Oxopropanoate => Acetyl-CoA. 3-Oxopropanoate + CoA + NAD+ <=> Acetyl-CoA + CO2 + NADH + H+ (R00705, EC 1.2.1.18, 1.2.1.27). Catalysed by malonate-semialdehyde dehydrogenase (acetylating) / methylmalonate-semialdehyde dehydrogenase: 135484540. Alternatively: 3-Oxopropanoate + CoA + NADP+ <=> Acetyl-CoA + CO2 + NADPH + H+ (R00706, EC 1.2.1.18). Catalysed by malonate-semialdehyde dehydrogenase (acetylating) / methylmalonate-semialdehyde dehydrogenase: 135484540.

Further reactions
- beta-Alanine <=> 3-Oxopropanoate. beta-Alanine + 2-Oxoglutarate <=> 3-Oxopropanoate + L-Glutamate (R00908, EC 2.6.1.19). Catalysed by 4-aminobutyrate aminotransferase / (S)-3-amino-2-methylpropionate transaminase: 135493161.
- Carnosine => beta-Alanine + L-Histidine. Carnosine + H2O <=> beta-Alanine + L-Histidine (R01166, EC 3.4.13.18). Catalysed by cytosolic nonspecific dipeptidase: 135492742.
- L-Aspartate => beta-Alanine. L-Aspartate <=> beta-Alanine + CO2 (R00489, EC 4.1.1.11, 4.1.1.15). Catalysed by glutamate decarboxylase: 135498141; sulfinoalanine decarboxylase / aspartate 1-decarboxylase: 135495574.
- Malonyl-CoA => Acetyl-CoA. Malonyl-CoA <=> Acetyl-CoA + CO2 (R00233, EC 4.1.1.9). Catalysed by malonyl-CoA decarboxylase: 135488246.
- 3-Aminopropanal => beta-Alanine. 3-Aminopropanal + NAD+ + H2O <=> beta-Alanine + NADH + H+ (R00904, EC 1.2.1.3, 1.2.1.5). Catalysed by aldehyde dehydrogenase (NAD+): 135482569, 135482854, 135487651, 135495338; aldehyde dehydrogenase (NAD(P)+): 135492275; aldehyde dehydrogenase family 9 member A1: 135500272; aldehyde dehydrogenase family 7 member A1: 135482481.
- 4-Aminobutyraldehyde => 4-Aminobutanoate. 4-Aminobutyraldehyde + NAD+ + H2O <=> 4-Aminobutanoate + NADH + H+ (R02549, EC 1.2.1.3). Catalysed by aldehyde dehydrogenase (NAD+): 135482569, 135482854, 135487651, 135495338; aldehyde dehydrogenase family 9 member A1: 135500272; aldehyde dehydrogenase family 7 member A1: 135482481.

Other genes on the map
- 135482795: peroxisomal acyl-coenzyme
- 135485133: peroxisomal acyl-coenzyme
- 135502773: peroxisomal acyl-coenzyme

This pathway is beta-Alanine metabolism - Lineus longissimus (bootlace worm).
KEGG pathway llon00410
Class: Metabolism > Metabolism of other amino acids

Modules complete in this genome
- Pyrimidine degradation, uracil => beta-alanine, thymine => 3-aminoisobutanoate (M00046)
